MapMan bin: Multi-process regulation > phosphatidylinositol and inositol phosphate system > degradation > inositol-polyphosphate 1-phosphatase (SAL)
Species: Zostera marina
Database: MapMan bin assignment (PLAZA 5.0)
Identifier: 27.5.2.3
Parent bin: Multi-process regulation > phosphatidylinositol and inositol phosphate system > degradation

Genes assigned to this bin (1):
- Zosma05g34210
